Tetrahydrofolate interconversion in Microterricola gilva

Class: One-carbon metabolism. Proteins placed by automatic annotation (unreviewed entries).

Member: glycine hydroxymethyltransferase (EC 2.1.2.1). Genes: glyA (EV379_0576, A0A4Q8AJU2)
  (6R)-5,10-methylene-5,6,7,8-tetrahydrofolate + glycine + H2O = (6S)-5,6,7,8-tetrahydrofolate + L-serine [RHEA:15481]
Member: methylenetetrahydrofolate reductase (NADH) (EC 1.5.1.54); methylenetetrahydrofolate reductase [NAD(P)H] (EC 1.5.1.20). Genes: EV379_2054 (A0A4V2GAV0)
  (6S)-5-methyl-5,6,7,8-tetrahydrofolate + NAD(+) = (6R)-5,10-methylene-5,6,7,8-tetrahydrofolate + NADH + H(+) [RHEA:19821]
Member: methenyltetrahydrofolate cyclohydrolase (EC 3.5.4.9); methylenetetrahydrofolate dehydrogenase (NADP(+)) (EC 1.5.1.5). Genes: folD (EV379_0577, A0A4Q8AIJ9)
  (6R)-5,10-methenyltetrahydrofolate + H2O = (6R)-10-formyltetrahydrofolate + H(+) [RHEA:23700]
  (6R)-5,10-methylene-5,6,7,8-tetrahydrofolate + NADP(+) = (6R)-5,10-methenyltetrahydrofolate + NADPH [RHEA:22812]
